Group IID secretory phospholipase A2 (Phospholipase A2, membrane associated, Pla2g2a, UniProt P14423)

Organism: Rattus norvegicus
EC: 3.1.1.4

Reactions catalysed
PC(16:0/16:0) => LysoPC(16:0/0:0)
PE(16:0/16:0) => LysoPE(16:0/0:0)

Function
Catalyzes the calcium-dependent hydrolysis of the 2-acyl groups in 3-sn-phosphoglycerides (PubMed:3356705). Thought to participate in the regulation of phospholipid metabolism in biomembranes including eicosanoid biosynthesis. Acts as a ligand for integrins. Binds to and activates integrins ITGAV:ITGB3, ITGA4:ITGB1 and ITGA5:ITGB1. Independent of its catalytic activity, activates integrins by binding to a site (site 2) which is distinct from the classical ligand-binding site (site 1) and inducing integrin conformational changes and enhanced ligand binding to site 1. Induces cell proliferation in an integrin-dependent manner (By similarity).